# Chromatin organisation > post-translational histone modification > histone acetylation > HD2-type histone deacetylase (HD2/HDT)

Organism: Arabidopsis thaliana
Source: MapMan bin assignment (MapMan store resource 532)

Genes assigned to this bin (4):
HD2B HD2C HDA3 HDT4

Identifier: 12.3.2.4
Parent bin: Chromatin organisation > post-translational histone modification > histone acetylation
